Beta-alanine biosynthesis I

Organism: Humulus lupulus
Source: Plant Reactome R-HLH-1119567; GO: beta-alanine biosynthetic process (GO:0019483)

Inferred computationally, by protein orthology, from the curated rice pathway; names of forms and residue numbers follow that pathway's proteins.

Parent pathway: Amino acid biosynthesis

Steps, following the curated links (steps without a link are placed after those that make their inputs):

1. Conversion of spermine to spermidine
SPN + O2 + H2O → SPM + H2O2 + 3-aminopropionaldehyde
Compartment: cytosol
Catalyst: HUMLU_hap_008915F.g1.t1 [plasma membrane], spermine oxidase activity (EC 1.5.3.16)
Where:
  SPN = spermine(4+)
  SPM = spermidine(3+)
  3-aminopropionaldehyde = 3-aminopropanal

2. Conversion of spermidine to 1,3-diaminopropane
H2O + hydrogen acceptor + SPM → hydrogen donor + 4-aminobutanal + 1,3-diaminopropane
Compartment: cytosol
Catalyst: HUMLU_hap_008915F.g1.t1 [plasma membrane], obsolete spermidine oxidase (propane-1,3-diamine-forming) activity (EC 1.5.3.14)
Where:
  1,3-diaminopropane = trimethylenediamine
Followed by: step 3

3. Conversion of 1,3-diaminopropane to 3-aminopropionaldehyde
1,3-diaminopropane + H2O + O2 → 3-aminopropionaldehyde + NH3 + H2O2
Compartment: cytosol
Catalyst: HUMLU_hap_000536F_014.g1.t1, primary methylamine oxidase activity (EC 1.4.3.21)

Genes (2): HUMLU_hap_000536F_014.g1.t1, HUMLU_hap_008915F.g1.t1